Organism: Gelidibacter salicanalis. Proteins placed by automatic annotation (unreviewed entries).

Sub-pathway: 7,8-diaminononanoate from 8-amino-7-oxononanoate (SAM route)
Step 1 of 1: adenosylmethionine--8-amino-7-oxononanoate transaminase (EC 2.6.1.62). Genes: bioA (ES711_08965, A0A5C7ALH5)
  (8S)-8-amino-7-oxononanoate + S-adenosyl-L-methionine = S-adenosyl-4-methylsulfanyl-2-oxobutanoate + (7R,8S)-7,8-diammoniononanoate [RHEA:16861]

Sub-pathway: biotin from 7,8-diaminononanoate
Step 1 of 2: dethiobiotin synthase (EC 6.3.3.3). Genes: bioD (ES711_08970, A0A5C7AIT0)
  (7R,8S)-7,8-diammoniononanoate + CO2 + ATP = (4R,5S)-dethiobiotin + ADP + phosphate + 3 H(+) [RHEA:15805]
Step 2 of 2: biotin synthase (EC 2.8.1.6). Genes: bioB (ES711_08945, A0A5C7APY4)
  (4R,5S)-dethiobiotin + (sulfur carrier)-SH + 2 reduced [2Fe-2S]-[ferredoxin] + 2 S-adenosyl-L-methionine = (sulfur carrier)-H + biotin + 2 5'-deoxyadenosine + 2 L-methionine + 2 oxidized [2Fe-2S]-[ferredoxin] [RHEA:22060]

Pathway: biotin biosynthesis (cofactor biosynthesis) in Gelidibacter salicanalis.
